Exchange and demand reactions in Lactobacillus diolivorans DSM 14421
Subsystem of EMBL GEMs Lactobacillus diolivorans DSM 14421, a genome-scale metabolic model of Lactobacillus diolivorans DSM 14421. It holds 137 reactions.

Boundary reactions, extracellular space, both ways: (R)-Propane-1,2-diol; D-Glucose; H2O; 1,3-Propanediol; 2-Dehydro-D-gluconate; H+; 2-Phosphoglycolate; L-Leucine; 3-Oxoadipate; L-alanine-D-glutamate-meso-2,6-diaminoheptanedioate; 4-Hydroxybenzaldehyde; L-Alanine; Chloride; L-alanine-D-glutamate-meso-2,6-diaminoheptanedioate-D-alanine; Dextrin; L-Arabinose; Alpha-L-Arabinan (3 subunits); L Arabinitol; Acetaldehyde; Choline; Phosphate; Riboflavin; Ammonium; 2-Oxoglutarate; D-Alanyl-D-alanine; L-Cysteine; D-Alanine; L-Glutamine; Glycine; L-Serine; L-Threonine; L-Arginine; Cys-Gly; N-Acetyl-D-glucosamine(anhydrous)N-Acetylmuramic acid; D Arabinose; Fe3+; L-Lysine; Ornithine; L-Aspartate; Potassium; L-Proline; Beta-Alanine; Butyrate (n-C4:0); Benzyl alcohol; Benzoate; Calcium; Cellulose (n=6 repeating units); Citrate; Magnesium; Mn2+; Co2+; Zinc; Succinate; CO2; Coenzyme A; L-Carnitine; Cytosine; Cu2+; Cu+; O2; L-Glutamate; Cytidine; Diacetyl; 2-Dehydro-3-deoxy-D-gluconate; Dimethyl sulfide; Dimethyl sulfoxide; Deoxyribose; D-Serine; Ethanolamine; Fe2+; Folate; D-Galactose; Galactitol; D-Gluconate; D Gluconate; D-Glucarate; D-Glucuronate; Beta-1,3/1,4-glucan (Barley, n=6, Glc beta1->3,4 Glc); Beta-1,3/1,4-glucan (Barley, n=4, Glc beta1->3,4 Glc); Glycerol 3-phosphate; D-Glyceraldehyde; Glycine betaine; Glycerol; Guanine; Hydrogen sulfide; 3-hydroxycinnamic acid; L-Histidine; 4-Hydroxyphenylacetate; Hypoxanthine; L-Isoleucine; Myo-Inositol; Alpha L Arabinan; Lactose; Laminaribiose; Maltoheptaose; Two linked disacharide pentapeptide murein units (uncrosslinked, middle of chain); Two disacharide linked murein units, pentapeptide crosslinked tetrapeptide (A2pm->D-ala) (middle of chain); Two disacharide linked murein units, pentapeptide corsslinked tripeptide (A2pm->A2pm) (middle of chain); Three linked disacharide pentapeptide murein units (uncrosslinked, middle of chain); Three disacharide linked murein units (pentapeptide crosslinked tetrapeptide (A2pm->D-ala) tetrapeptide corsslinked tetrapeptide (A2pm->D-ala)) (middle of chain); Two disacharide linked murein units, tetrapeptide corsslinked tetrapeptide (A2pm->D-ala) (middle of chain); Three disacharide linked murein units (tetrapeptide crosslinked tetrapeptide (A2pm->D-ala) & tetrapeptide corsslinked tetrapeptide (A2pm->D-ala)) (middle of chain); Two linked disacharide pentapeptide and tetrapeptide murein units (uncrosslinked, middle of chain); Two linked disacharide tetrapeptide murein units (uncrosslinked, middle of chain); Two linked disacharide tetrapeptide and tripeptide murein units (uncrosslinked, middle of chain); Two linked disacharide pentapeptide and tripeptide murein units (uncrosslinked, middle of chain); Melibiose; Undecaprenyl-diphospho-N-acetylmuramoyl-(N-acetylglucosamine)-L-ala-D-glu-meso-2,6-diaminopimeloyl-D-ala-D-ala; Undecaprenyl diphosphate; Methanesulfonate; Nicotinamide; Nitrite; Nitrate; Uridine; (R)-Pantothenate; Putrescine; Sulfate; Urate; L-Valine; Raffinose; Ribitol; Spermidine; Urea; D-Sorbitol; Shikimate; Sucrose; Thymidine; Undecaprenyl phosphate; Uracil; Xanthine; Xylotriose; D-Xylose; Xylobiose.
Boundary reactions, cytosol, leaves the system: P-Cresol; 5'-deoxyribose; (2R,4S)-2-methyl-2,3,3,4-tetrahydroxytetrahydrofuran; Siroheme.